UMP biosynthesis via de novo pathway in Acidithiobacillus ferrooxidans

Class: Pyrimidine metabolism. Proteins placed by automatic annotation (unreviewed entries).

Sub-pathway: (S)-dihydroorotate from bicarbonate
Step 1 of 3: carbamoyl-phosphate synthase (glutamine-hydrolyzing) (EC 6.3.5.5); glutaminase (EC 3.5.1.2). Genes: carA (A4H96_11850, A0A179B9R3), carA (DN052_04460, A0A2W1KIK4)
  hydrogencarbonate + L-glutamine + 2 ATP + H2O = carbamoyl phosphate + L-glutamate + 2 ADP + phosphate + 2 H(+) [RHEA:18633]
  L-glutamine + H2O = L-glutamate + NH4(+) [RHEA:15889]
Step 1 of 3: carbamoyl-phosphate synthase (glutamine-hydrolyzing) (EC 6.3.5.5); carbamoyl-phosphate synthase (ammonia) (EC 6.3.4.16). Genes: carB (A4H96_11845, A0A179BAQ0), carB (DN052_04465, A0A2W1K5Q4)
  hydrogencarbonate + L-glutamine + 2 ATP + H2O = carbamoyl phosphate + L-glutamate + 2 ADP + phosphate + 2 H(+) [RHEA:18633]
  hydrogencarbonate + NH4(+) + 2 ATP = carbamoyl phosphate + 2 ADP + phosphate + 2 H(+) [RHEA:18029]
Step 2 of 3: aspartate carbamoyltransferase (EC 2.1.3.2). Genes: pyrB (A4H96_02475, A0A179BMQ6), pyrB (DN052_11540, A0A2W1K3K1)
  carbamoyl phosphate + L-aspartate = N-carbamoyl-L-aspartate + phosphate + H(+) [RHEA:20013]
Step 3 of 3: dihydroorotase (EC 3.5.2.3). Genes: pyrC (A4H96_11290, A0A179BB72), pyrC (DN052_07825, A0A2W1KFG1)
  (S)-dihydroorotate + H2O = N-carbamoyl-L-aspartate + H(+) [RHEA:24296]

Sub-pathway: orotate from (S)-dihydroorotate (quinone route)
Step 1 of 1: dihydroorotate dehydrogenase (quinone) (EC 1.3.5.2). Genes: pyrD (A4H96_07600, A0A179BK01), pyrD (DN052_14530, A0A2W1K0M3)
  (S)-dihydroorotate + a quinone = orotate + a quinol [RHEA:30187]

Sub-pathway: UMP from orotate
Step 1 of 2: orotate phosphoribosyltransferase (EC 2.4.2.10). Genes: pyrE (A4H96_15250, A0A179B6C1), pyrE (DN052_02440, A0A2W1K4Y3)
  orotidine 5'-phosphate + diphosphate = orotate + 5-phospho-alpha-D-ribose 1-diphosphate [RHEA:10380]
Step 2 of 2: orotidine-5'-phosphate decarboxylase (EC 4.1.1.23). Genes: pyrF (A4H96_15245, A0A179B6B2), pyrF (DN052_02445, A0A2W1K758)
  orotidine 5'-phosphate + H(+) = UMP + CO2 [RHEA:11596]
